L-ascorbate biosynthesis in Amycolatopsis cihanbeyliensis

Class: Cofactor biosynthesis. Proteins placed by automatic annotation (unreviewed entries).

Other members. Genes: FB471_3761 (A0A542DLX1)
